Cysteine Metabolism in Mycoplasma bovigenitalium 51080
Subsystem of EMBL GEMs Mycoplasma bovigenitalium 51080, a genome-scale metabolic model of Mycoplasma bovigenitalium 51080. It holds 4 reactions and 2 genes.
The model file names no subsystems; reactions are grouped by the subsystem or pathway that their identifiers have in BiGG, VMH, KEGG or MetaCyc, so a group may be only a fragment of its pathway.

1. Alanyl aminopeptidase (cys-gly) (AMPTASECG), EC 3.4.13.18
   Cys-Gly + H2O → L-Cysteine + Glycine  (cytosol)
   Genes: WP_004420593.1

2. 3',5'-bisphosphate nucleotidase (BPNT), EC 3.1.3.7
   H2O + Adenosine 3',5'-bisphosphate → AMP + Phosphate  (cytosol)

3. Sulfate adenyltransferase (SADT2), EC 2.7.7.4
   ATP + GTP + H2O + Sulfate → Adenosine 5'-phosphosulfate + GDP + Phosphate + Diphosphate  (cytosol)
   Genes: WP_004418907.1

4. Sulfite reductase  NADPH2 (SULR), EC 1.8.1.2
   5 H+ + 3 Nicotinamide adenine dinucleotide phosphate - reduced + Sulfite → 3 H2O + Hydrogen sulfide + 3 Nicotinamide adenine dinucleotide phosphate  (cytosol)

Genes: WP_004420593.1, WP_004418907.1